# Cell cycle organisation > organellar DNA replication

Organism: Calamus simplicifolius
Source: MapMan bin assignment (PLAZA 5.0)

Cell cycle organisation > organellar DNA replication > DNA polymerase (POP) (1):
CALSI_Maker00023691

Cell cycle organisation > organellar DNA replication > DNA gyrase complex (2):
CALSI_Maker00002073, CALSI_Maker00044897

Cell cycle organisation > organellar DNA replication > type-Ia DNA topoisomerase (1):
CALSI_Maker00014328

Cell cycle organisation > organellar DNA replication > single-stranded DNA (ssDNA) maintenance (9):
CALSI_Maker00020971, CALSI_Maker00042502, CALSI_Maker00008779, CALSI_Maker00017591, CALSI_Maker00049781, CALSI_Maker00022374, CALSI_Maker00048714, CALSI_Maker00018606, CALSI_Maker00005120

Cell cycle organisation > organellar DNA replication > RNA primer removal (2):
CALSI_Maker00040553, CALSI_Maker00019537

Cell cycle organisation > organellar DNA replication > DNA recombination (6):
CALSI_Maker00014849, CALSI_Maker00021620, CALSI_Maker00022936, CALSI_Maker00030267, CALSI_Maker00031445, CALSI_Maker00050682

Cell cycle organisation > organellar DNA replication > genome stability maintenance (12):
CALSI_Maker00000197, CALSI_Maker00034059, CALSI_Maker00039000, CALSI_Maker00011850, CALSI_Maker00006593, CALSI_Maker00011843, CALSI_Maker00021913, CALSI_Maker00031755, CALSI_Maker00046831, CALSI_Maker00003545, CALSI_Maker00009693, CALSI_Maker00039205

Identifier: 13.5
Parent bin: Cell cycle organisation
Child terms with annotated genes: Cell cycle organisation > organellar DNA replication > DNA polymerase (POP) (1); Cell cycle organisation > organellar DNA replication > DNA gyrase complex (2); Cell cycle organisation > organellar DNA replication > type-Ia DNA topoisomerase (1); Cell cycle organisation > organellar DNA replication > single-stranded DNA (ssDNA) maintenance (9); Cell cycle organisation > organellar DNA replication > RNA primer removal (2); Cell cycle organisation > organellar DNA replication > DNA recombination (6); Cell cycle organisation > organellar DNA replication > genome stability maintenance (12)
